A KEGG organism pathway
Organism: Sorex araneus (European shrew) (Eukaryotes > Animals > Mammals > Eulipotyphla)
Derived from the reference map by orthology, which does not show that the pathway is active here.

Interactions and regulation (reference wiring, genes placed by orthology):
  Key: -> activation, -| inhibition, => induced expression, =| repressed expression, --- binding, -+- dissociation, ..> indirect effect, -/- lost interaction, ... state change.
  EGFR -> GRB2
  SOS1/SOS2 --- GRB2
  KRAS --- GRB2
  KRAS -> BRAF
  BRAF phosphorylates MAP2K1
  MAP2K1 phosphorylates MAPK1/MAPK3/101541587 [ERK]
  MAPK1/MAPK3/101541587 [ERK] phosphorylates ETS1
  MAPK1/MAPK3/101541587 [ERK] -| ETV6

Genes:
  SPIRE2 (101557923): spire [K02098]
  SPIRE1 (101558653): spire [K02098]
  PIWIL1 (101550428): aubergine [K02156]
  PIWIL2 (101551661): aubergine [K02156]
  PIWIL4 (101557507): aubergine [K02156]
  FMN2 (101557743): formin-2 [K02184]
  NOTCH1 (101545240): neurogenic locus notch homolog protein 1 [K02599]
  CPEB2 (101536881): cytoplasmic polyadenylation element-binding protein [K02602]
  CPEB3 (101544514): cytoplasmic polyadenylation element-binding protein [K02602]
  CPEB1 (101546496): cytoplasmic polyadenylation element-binding protein [K02602]
  CPEB4 (101551572): cytoplasmic polyadenylation element-binding protein [K02602]
  ETS1 (101541191): protein C-ets-1 isoform X1 [K02678]
  SOS1 (101550972): LOW QUALITY PROTEIN: son of sevenless homolog 1 [K03099]
  SOS2 (101555769): son of sevenless homolog 2 isoform X1 [K03099]
  ETV6 (101546214): transcription factor ETV6 [K03211]
  EGFR (101552863): epidermal growth factor receptor [K04361; EC 2.7.10.1]
  GRB2 (101544020): growth factor receptor-bound protein 2 isoform X1 [K04364]
  BRAF (101550676): serine/threonine-protein kinase B-raf [K04365; EC 2.7.11.1]
  MAP2K1 (101550720): dual specificity mitogen-activated protein kinase kinase 1 [K04368; EC 2.7.12.2]
  101541587: mitogen-activated protein kinase 1-like [K04371; EC 2.7.11.24]
  MAPK1 (101545848): mitogen-activated protein kinase 1 isoform X1 [K04371; EC 2.7.11.24]
  MAPK3 (101559341): mitogen-activated protein kinase 3 isoform X1 [K04371; EC 2.7.11.24]
  KRAS (101557531): GTPase KRas isoform X1 [K07827]
  NOTCH2 (101554690): neurogenic locus notch homolog protein 2 [K20994]
  NOTCH3 (101544106): neurogenic locus notch homolog protein 3 [K20995]
  NOTCH4 (101551978): neurogenic locus notch homolog protein 4 [K20996]

Name of this pathway: Dorso-ventral axis formation - Sorex araneus (European shrew)
KEGG pathway sara04320
Class: Organismal Systems > Development and regeneration
